IMP biosynthesis via salvage pathway in Pontibacter lucknowensis

Class: Purine metabolism. Proteins placed by automatic annotation (unreviewed entries).

Sub-pathway: IMP from hypoxanthine
Step 1 of 1: hypoxanthine phosphoribosyltransferase (EC 2.4.2.8). Genes: SAMN05421545_3116 (A0A1N6ZZE1)
  IMP + diphosphate = hypoxanthine + 5-phospho-alpha-D-ribose 1-diphosphate [RHEA:17973]
  GMP + diphosphate = guanine + 5-phospho-alpha-D-ribose 1-diphosphate [RHEA:25424]
